TGF-beta signaling pathway - Lepidochelys kempii (Atlantic ridley)
KEGG pathway lkp04350
Organism: Lepidochelys kempii (Atlantic ridley) (Eukaryotes > Animals > Reptiles > Testudines)
The steps and any description are KEGG's general ones. This genome's genes are matched to them by orthology.
Only part of this genome's gene assignments is listed here.
Class: Environmental Information Processing > Signal transduction

## Interactions and regulation (reference wiring, genes placed by orthology)
* Key: -> activation, -| inhibition, => induced expression, =| repressed expression, --- binding, -+- dissociation, ..> indirect effect, -/- lost interaction, ... state change.
* BMP4/BMP6 -> BMPR1A/BMPR1B/ACVR1
* BMPR1A/BMPR1B/ACVR1 -> SMAD1/SMAD5/SMAD9 (phosphorylation)
* BMPR1A/BMPR1B/ACVR1 --- BMPR2/ACVR2A; the complex of HJV + NEO1
* the complex of SMAD4 + SMAD1/SMAD5/SMAD9 => HAMP
* the complex of Fe3+ + 140916805 [TF] -> TFRC
* Fe3+ --- 140916805 [TF]
* NEO1 --- HJV
* RGMA/140903187 [RGMA] --- BMPR1A/BMPR1B/ACVR1
* SMAD1/SMAD5/SMAD9 -> SMAD4
* GREM2/GREM1 -| BMP4 group (BMP4, BMP5, BMP6, BMP7, GDF5, GDF6, GDF7, AMH, 140900294 [BMP8])
* BMP4 group -> BMPR2/AMHR2
* NBL1 -| BMP4 group
* CHRD -| BMP4 group
* BMP4 -> BMPR1A/BMPR1B/ACVR1
* NOG/140917896 [NOG] -| BMP4 group
* BAMBI -| BMPR1A/BMPR1B/ACVR1
* the complex of SMAD4 + SMAD1/SMAD5/SMAD9 => ID2/ID3/ID4
* MAPK1/MAPK3 -| SMAD1/SMAD5/SMAD9; SMAD2/SMAD3
* SMAD2/SMAD3 -> SMAD4
* TMEM53/140905539 [TMEM53] -| SMAD1/SMAD5/SMAD9
* LEMD3 -| SMAD1/SMAD5/SMAD9; SMAD2/SMAD3
* THBS1 -| LTBP1
* LTBP1 -| TGFB1/TGFB2/TGFB3
* TGFB1/TGFB2/TGFB3 -> TGFBR2/140895462 [TGFBR2]
* TGFBR2/140895462 [TGFBR2] -> RHOA/140901942 [RHOA]; PPP2R1A/PPP2CB/PPP2CA
* PPP2R1A/PPP2CB/PPP2CA -> RPS6KB1/RPS6KB2 (dephosphorylation)
* RHOA/140901942 [RHOA] -> ROCK1
* DCN -| TGFB1/TGFB2/TGFB3
* IFNG -> SMAD6/140902626 [SMAD6] (indirect effect)
* SMAD6/140902626 [SMAD6] -| SMAD2/SMAD3; SMAD1/SMAD5/SMAD9
* BAMBI -| TGFBR1
* TGFBR1 -> SMAD2/SMAD3 (phosphorylation)
* ZFYVE16/ZFYVE9 -+- SMAD2/SMAD3
* the complex of SMAD4 + SMAD2/SMAD3 -> the complex of TFDP1 + E2F4/E2F5 + RBL1
* the complex of TFDP1 + E2F4/E2F5 + RBL1 =| MYC
* the complex of SKP1 + CUL1 + RBX1 -| SMAD2/SMAD3
* SKI --- the complex of NCOR1 + SKIL + HDAC1/HDAC2 + SIN3A
* the complex of SKI + NCOR1 + SKIL + HDAC1/HDAC2 + SIN3A -| SMAD4
* FMOD -| TGFB1/TGFB2/TGFB3
* EMP3 --- TGFBR2/140895462 [TGFBR2]
* LRRC32/NRROS/140917678 [LRRC32] -> TGFB1/TGFB2/TGFB3 (binding/association)
* TGIF2 -| SMAD2/SMAD3
* FST -| INHBA/140900792 [INHBC]
* INHBA/140900792 [INHBC] -> ACVR2A/ACVR2B
* INHBA/140900792 [INHBC] -| TGFB1/TGFB2/TGFB3; NODAL
* NODAL -> ACVR2A/ACVR2B
* 140908309 [LEFTY] -| TGFB1/TGFB2/TGFB3; NODAL
* 140902279 [IGSF1] -| ACVR1/ACVR1B
* ACVR1/ACVR1B -> SMAD2/SMAD3 (phosphorylation)
* BAMBI -| ACVR1/ACVR1B
* ACVR1B/ACVR1C -> SMAD2/SMAD3 (phosphorylation)
* the complex of SMAD4 + SMAD2/SMAD3 => PITX2

## Genes
* SKP1 (140915624): S-phase kinase-associated protein 1 [K03094]
* CUL1 (140907260): cullin 1 [K03347]
* PPP2R1A (140902459): serine/threonine-protein phosphatase 2A regulatory subunit A [K03456]
* RBX1 (140904738): E3 ubiquitin-protein ligase RBX1 [K03868; EC 2.3.2.32]
* MAPK1 (140898836): mitogen-activated protein kinase 1/3 [K04371; EC 2.7.11.24]
* MAPK3 (140912264): mitogen-activated protein kinase 1/3 [K04371; EC 2.7.11.24]
* MYC (140906361): Myc proto-oncogene protein [K04377]
* PPP2CB (140910102): serine/threonine-protein phosphatase 2A catalytic subunit [K04382; EC 3.1.3.16]
* PPP2CA (140915622): serine/threonine-protein phosphatase 2A catalytic subunit [K04382; EC 3.1.3.16]
* 140895462: TGF-beta receptor type-2 [K04388; EC 2.7.11.30]
* TGFBR2 (140907435): TGF-beta receptor type-2 [K04388; EC 2.7.11.30]
* EP300 (140904754): E1A/CREB-binding protein [K04498; EC 2.3.1.48]
* CREBBP (140918421): E1A/CREB-binding protein [K04498; EC 2.3.1.48]
* SMAD2 (140911124): mothers against decapentaplegic homolog 2 [K04500]
* SMAD4 (140911144): mothers against decapentaplegic homolog 4 [K04501]
* 140901942: Ras homolog gene family, member A [K04513]
* RHOA (140914579): Ras homolog gene family, member A [K04513]
* ROCK1 (140906790): Rho-associated protein kinase 1 [K04514; EC 2.7.11.39]
* NCOR1 (140899796): nuclear receptor co-repressor 1 [K04650]
* CHRD (140917116): chordin [K04657]
* NOG (140897798): noggin [K04658]
* 140917896: noggin [K04658]
* DCN (140905039): decorin [K04660]
* FST (140912025): follistatin [K04661]
* BMP4 (140913517): bone morphogenetic protein 4 [K04662]
* BMP5 (140908158): bone morphogenetic protein 5 [K04663]
* GDF5 (140897407): growth differentiation factor 5 [K04664]
* AMH (140903253): anti-mullerian hormone [K04665]
* NODAL (140903443): nodal [K04666]
* INHBA (140905997): inhibin beta A chain [K04667]
* 140908309: left-right determination factor [K04668]
* ACVR2A (140895530): activin receptor type-2A [K04670; EC 2.7.11.30]
* BMPR2 (140895817): bone morphogenetic protein receptor type-2 [K04671; EC 2.7.11.30]
* AMHR2 (140900771): anti-mullerian hormone receptor type-2 [K04672; EC 2.7.11.30]
* BMPR1A (140914756): bone morphogenetic protein receptor type-1A [K04673; EC 2.7.11.30]
* TGFBR1 (140907192): TGF-beta receptor type-1 [K04674; EC 2.7.11.30]
* ACVR1 (140895556): activin receptor type-1 isoform X1 [K04675; EC 2.7.11.30]
* SMAD1 (140910432): mothers against decapentaplegic homolog 1 [K04676]
* SMAD6 (140895116): mothers against decapentaplegic homolog 6 [K04677]
* 140902626: mothers against decapentaplegic homolog 6 [K04677]
* ZFYVE16 (140911401): MAD, mothers against decapentaplegic interacting protein [K04679]
* ZFYVE9 (140916281): MAD, mothers against decapentaplegic interacting protein [K04679]
* RBL1 (140897379): retinoblastoma-like protein 1 [K04681]
* E2F4 (140896112): transcription factor E2F4/5 [K04682]
* E2F5 (140906550): transcription factor E2F4/5 [K04682]
* TFDP1 (140913741): transcription factor Dp-1 [K04683]
* SP1 (140900952): transcription factor Sp1 [K04684]
* PITX2 (140909951): paired-like homeodomain transcription factor 2 [K04686]
* IFNG (140906782): interferon gamma [K04687]
* RPS6KB1 (140899530): ribosomal protein S6 kinase beta [K04688; EC 2.7.11.1]
* RPS6KB2 (140912447): ribosomal protein S6 kinase beta [K04688; EC 2.7.11.1]
* HDAC1 (140900272): histone deacetylase 1/2 [K06067; EC 3.5.1.98]
* HDAC2 (140908948): histone deacetylase 1/2 [K06067; EC 3.5.1.98]
* TFRC (140917062): transferrin receptor [K06503]
* NEO1 (140918510): neogenin [K06766]
* FBN1 (140894946): fibrillin 1 [K06825]
* FMOD (140901183): fibromodulin [K08121]
* BAMBI (140907736): BMP and activin membrane-bound inhibitor [K10162]
* SIN3A (140894807): paired amphipathic helix protein Sin3a [K11644]
* TGFB1 (140902054): transforming growth factor beta-1 [K13375]
* TGFB2 (140909484): transforming growth factor beta-2 [K13376]
* TGFB3 (140913225): transforming growth factor beta-3 [K13377]
* ACVR1B (140901102): activin receptor type-1B [K13567; EC 2.7.11.30]
* ACVR1C (140895557): activin receptor type-1C [K13568; EC 2.7.11.30]
* BMPR1B (140910241): bone morphogenetic protein receptor type-1B [K13578; EC 2.7.11.30]
* ACVR2B (140907818): activin receptor type-2B [K13596; EC 2.7.11.30]
* 140916805: transferrin [K14736]
* BMP6 (140907010): bone morphogenetic protein 6 [K16620]
* BMP7 (140897034): bone morphogenetic protein 7 [K16621]
* 140900294: bone morphogenetic protein 8 [K16622]
* SMAD5 (140915600): mothers against decapentaplegic homolog 5 [K16790]
* SMAD9 (140910645): mothers against decapentaplegic homolog 9 [K16791]
* THBS1 (140913099): thrombospondin 1 [K16857]
* ID2 (140908604): DNA-binding protein inhibitor ID2 [K17693]
* ID3 (140900480): DNA-binding protein inhibitor ID3 [K17694]
* ID4 (140906938): DNA-binding protein inhibitor ID4 [K17695]
* SKIL (140917179): Ski-like protein [K18499]
* LEMD3 (140905148): inner nuclear membrane protein Man1 [K19410]
* TGIF2 (140897338): homeobox protein TGIF2 [K19553]
* NBL1 (140899970): neuroblastoma suppressor of tumorigenicity 1 [K19558]
* LTBP1 (140909348): latent transforming growth factor beta binding protein 1 [K19559]
* GDF6 (140905868): growth differentiation factor 6 [K20012]
* GDF7 (140908129): growth differentiation factor 7 [K20013]
* 140900792: inhibin beta C chain-like [K22688]
* RGMA (140895060): repulsive guidance molecule A [K23096]
* 140903187: repulsive guidance molecule A [K23096]
* HJV (140902516): hemojuvelin [K23100]
* HAMP (140902468): hepcidin [K23106]
* GREM2 (140908299): gremlin [K23318]
* GREM1 (140913874): gremlin [K23318]
* THSD4 (140894886): thrombospondin type-1 domain-containing protein 4 [K23377]
* SMAD3 (140895117): mothers against decapentaplegic homolog 3 [K23605]
* 140902279: immunoglobulin superfamily member 1 [K26168]
* EMP3 (140902262): epithelial membrane protein 3 [K26257]
* LRRC32 (140908164): transforming growth factor beta activator LRRC32 [K26316]
* 140917678: transforming growth factor beta activator LRRC32 [K26316]
* NRROS (140916918): transforming growth factor beta activator LRRC33 [K26317]
* SKI (140899973): Ski oncogene [K26503]
* 140905539: transmembrane protein 53 [K28359]
* TMEM53 (140916371): transmembrane protein 53 [K28359]
